D-ribose degradation in Rhodanobacter lindaniclasticus

Class: Carbohydrate metabolism. Proteins placed by automatic annotation (unreviewed entries).

Sub-pathway: D-ribose 5-phosphate from beta-D-ribopyranose
Step 2 of 2: ribokinase (EC 2.7.1.15). Genes: rbsK (B1991_18125, A0A4S3K6F0)
  D-ribose + ATP = D-ribose 5-phosphate + ADP + H(+) [RHEA:13697]
